FMN biosynthesis in Yersinia canariae

Class: Cofactor biosynthesis. Proteins placed by automatic annotation (unreviewed entries).

Sub-pathway: FMN from riboflavin (ATP route)
Step 1 of 1: riboflavin kinase (EC 2.7.1.26); FAD synthase (EC 2.7.7.2). Genes: ribF (F0T03_03675, A0A857EVM9)
  riboflavin + ATP = FMN + ADP + H(+) [RHEA:14357]
  FMN + ATP + H(+) = FAD + diphosphate [RHEA:17237]
